Cutibacterium acnes W80

Carbohydrate-active enzymes of this genome, by CAZy family (locus or protein name [GenBank protein]).
Taxonomy ID: 1747
Lineage: cellular organisms; Bacteria; Bacillati; Actinomycetota; Actinomycetes; Propionibacteriales; Propionibacteriaceae; Cutibacterium
Glycoside Hydrolases (GH) in 43 proteins; GlycosylTransferases (GT) in 22 proteins; Polysaccharide Lyases (PL) in 1 proteins; Carbohydrate Esterases (CE) in 4 proteins; Carbohydrate-Binding Modules (CBM) in 3 proteins

GH2 (3): QQA41_08940 [WIF39720.1]; QQA41_12230 (UidA) [WIF40254.1]; QQA41_06235 [WIF39305.1]
GH3 (2): QQA41_11290 [WIF41564.1]; QQA41_02940 [WIF41341.1]
GH4 (1): QQA41_00305 [WIF40319.1]
GH5 (3): QQA41_08175 [WIF41483.1]; QQA41_03915 [WIF40890.1]; QQA41_10970 [WIF40055.1]
GH13 (5): QQA41_03030 [WIF40748.1]; QQA41_05810 (TreS) [WIF41195.1]; QQA41_11410 (fragment) [WIF40118.1]; QQA41_05805 [WIF41194.1]; QQA41_08440 [WIF39644.1]
GH16 (1): QQA41_10750 [WIF40022.1]
GH18 (1): QQA41_06455 [WIF39345.1]
GH20 (1): QQA41_00330 [WIF40324.1]
GH25 (1): QQA41_08745 [WIF41499.1]
GH29 (2): QQA41_10810 [WIF40034.1]; QQA41_08360 [WIF39632.1]
GH31 (2): QQA41_03925 (fragment) [WIF40892.1]; QQA41_12225 [WIF40253.1]
GH33 (3): QQA41_07960 [WIF39566.1]; QQA41_03410 [WIF40804.1]; QQA41_07955 [WIF39565.1]
GH36 (1): QQA41_10755 [WIF40023.1]
GH38 (2): QQA41_03920 [WIF40891.1]; QQA41_00310 [WIF40320.1]
GH51 (1): QQA41_12095 (fragment) [WIF40229.1]
GH65 (1): QQA41_05835 [WIF41200.1]
GH77 (1): QQA41_08850 (MalQ) [WIF39702.1]
GH95 (1): QQA41_00470 (fragment) [WIF41611.1]
GH112 (1): QQA41_00425 (GnpA) [WIF40341.1]
GH123 (1): QQA41_10255 (fragment) [WIF41530.1]
GH125 (1): QQA41_00325 [WIF40323.1]
GH136 (1): QQA41_10245 [WIF39940.1]
GH154 (2): QQA41_02005 (fragment) [WIF40590.1]; QQA41_02000 (fragment) [WIF40589.1]
GH170 (1): QQA41_05665 (fragment) [WIF41169.1]
GH184 (1): QQA41_08250 [WIF41485.1]
GHnc (1): QQA41_03245 [WIF40786.1]
GT2 (3): QQA41_08900 [WIF39712.1]; QQA41_05255 [WIF41102.1]; QQA41_08925 [WIF39717.1]
GT4 (8): QQA41_00775 [WIF40393.1]; QQA41_09600 [WIF39830.1]; QQA41_09440 [WIF39806.1]; QQA41_08200 (GlgA) [WIF39605.1]; QQA41_08015 [WIF39576.1]; QQA41_00685 [WIF40377.1]; QQA41_00785 [WIF40395.1]; QQA41_00830 [WIF40404.1]
GT20 (1): QQA41_06620 [WIF39369.1]
GT28 (1): QQA41_07575 (MurG) [WIF39509.1]
GT35 (1): QQA41_00410 [WIF40339.1]
GT39 (1): QQA41_02765 [WIF41336.1]
GT51 (2): QQA41_00665 [WIF40374.1]; QQA41_11215 [WIF40088.1]
GT87 (1): QQA41_07975 (fragment) [WIF41477.1]
GT119 (2): QQA41_00975 [WIF40430.1]; QQA41_07580 (FtsW) [WIF41459.1]
GTnc (2): QQA41_00690 [WIF40378.1]; QQA41_00675 [WIF40375.1]
PL8 (1): QQA41_01995 [WIF40588.1]
CE4 (3): QQA41_11200 [WIF40086.1]; QQA41_01910 [WIF40571.1]; QQA41_11180 [WIF40083.1]
CE9 (1): QQA41_02545 [WIF40682.1]
CBM32 (1): QQA41_09585 [WIF41517.1]
CBM48+GH13 (2): QQA41_05800 (GlgX) [WIF41193.1]; QQA41_05820 (GlgB) [WIF41197.1]